Organism: Saccharum spontaneum
Source: MapMan bin assignment (PLAZA 5.0)

Genes assigned to this bin (8):
Sspon.06G0032630-1C, Sspon.02G0021690-1A, Sspon.02G0021690-1T, Sspon.03G0017180-2C, Sspon.03G0017180-1A, Sspon.02G0021690-3C, Sspon.02G0021690-2B, Sspon.02G0021690-4D

MapMan bin: Phytohormone action > signalling peptides > NCRP (non-cysteine-rich-peptide) category > CIF-peptide activity > CIF-precursor polypeptide
Identifier: 11.10.1.4.2
Parent bin: Phytohormone action > signalling peptides > NCRP (non-cysteine-rich-peptide) category > CIF-peptide activity
